RNA processing > pre-mRNA splicing > spliceosome assembly and disassembly > Intron-Lariat Spliceosome (ILS) complex > component STIPL
Spirodela polyrhiza, MapMan bin assignment (PLAZA 5.0)

Identifier: 16.2.7.3.2
Parent bin: RNA processing > pre-mRNA splicing > spliceosome assembly and disassembly > Intron-Lariat Spliceosome (ILS) complex

Genes assigned to this bin (1):
- Spipo32G0007600
